Organism: Prunus avium
Source: SweetcherryCyc enzyme list, placed on PMN pathways by enzyme name (computationally predicted pathway/genome database)

Reactions in order:
1. UDP-α-D-xylose <=> UDP-β-L-arabinopyranose (EC 5.1.3.5)
   enzyme: UDP-xylose 4-epimerase, encoded by PAV_SC0001110.1_G280.1.MK, PAV_SC0001543.1_G240.1.MK, PAV_SC0000355.1_G060.1.MK

Genes (3): MUR4, PAV_SC0001543.1_G240.1.MK, PAV_SC0000355.1_G060.1.MK

Pathway name: UDP-β-L-arabinose biosynthesis I (from UDP-α-D-xylose)

Identifier: PWY-63
Synonyms: UDP-L-arabinose biosynthesis (de novo synthesis); UDP-L-arabinose biosynthesis I (from UDP-xylose)
Pathway class: UDP-sugar Biosynthesis
Part of: UDP-sugars interconversion
Linked pathways: UDP-α-D-xylose -> UDP-α-D-xylose biosynthesis
Evidence in the reference record: computational

Summary (from the reference record of this pathway):
General Information: L-Arabinose, the 4-epimer of D-xylose, is a monosaccharide found primarily in plants. It is mainly present in cell wall polymers such as pectic (rhamnogalacturonan I, rhamnogalacturonan II) and hemicellulosic (xylan, xyloglucan) components, as well as in the glycosyl-moieties of proteins such as arabinogalactan proteins and extensions [PMID 10517829, 10640355]. Although little is known of the incorporation of arabinose into these polymers or the contribution of the arabinosyl-substituents to the functions of the wall polymers, it has been demonstrated that arabinose-containing polymers are derived from UDP-L-arabinose, the activated sugar used by arabinosyltransferases. The formation of UDP-L-arabinose occurs via two routes: a) the de novo synthesis route (this pathway) involves the epimerisation of UDP-D-xylose by a UDP-D-xylose 4-epimerase, and b) a salvage pathway leading to the formation of UDP-L-arabinose from free arabinose (UDP-β-L-arabinose biosynthesis II (from β-L-arabinose)). Key Notes on the Enzymes: Few UDP-D-xylose 4-epimerases have been described in the literature although this enzymatic activity has been described for several plants [PMID 192218, 192219, 13821949, 5483919]. One has been purified from wheat germ extract. When the enzymatic activity of this enzyme was tested, the reversible conversion of UDP-L-arabinose (UDP-L-Ara) to UDP-D-xylose (UDP-D-Xyl) was achieved with an equilibrium constant of 1.25 [PMID 5483919]. More recently, the Arabidopsis thaliana MUR4 mutant was described which was shown to be affected in its ability to epimerize UDP-D-Xyl to UDP-L-Ara [PMID 10517829, 12566589]. Although the MUR4 protein was expressed in transgenic yeast cells and shown to possess UDP-D-xylose 4-epimerase activity, the corresponding enzyme has not yet been fully purified. Important Note: In cell wall the majority of arabinose is in a furanose, not pyranose, configuration.
